Organism: Candidatus Rhodoluna planktonica MWH-Dar1, genome GCF_001854225.1 (Actinomycetota); 7 of 9 orthologous groups of one pathway present.

- FolE, GTP cyclohydrolase I (COG0302; EC 3.5.4.16): A4Z71_RS00650 (WP_070954079.1, 184 aa)
  GTP + H2O = 7,8-dihydroneopterin 3'-triphosphate + formate + H(+)
- NIF3, GTP cyclohydrolase II (COG0327; EC 3.5.4.16): A4Z71_RS03145 (WP_070954497.1, 272 aa)
  GTP + H2O = 7,8-dihydroneopterin 3'-triphosphate + formate + H(+)
- FolB, Dihydroneopterin aldolase (COG1539; EC 4.1.2.25): A4Z71_RS00660 (WP_070954080.1, 136 aa)
  7,8-dihydroneopterin = 6-hydroxymethyl-7,8-dihydropterin + glycolaldehyde
- FolK, 7,8-dihydro-6-hydroxymethylpterin-pyrophosphokinase (COG0801; EC 2.7.6.3): A4Z71_RS00665 (WP_070954081.1, 163 aa)
  6-hydroxymethyl-7,8-dihydropterin + ATP = (7,8-dihydropterin-6-yl)methyl diphosphate + AMP + H(+)
- FolP, Dihydropteroate synthase (COG0294; EC 2.5.1.15): A4Z71_RS00655 (WP_070955170.1, 277 aa)
  (7,8-dihydropterin-6-yl)methyl diphosphate + 4-aminobenzoate = 7,8-dihydropteroate + diphosphate
- FolC, Folylpolyglutamate synthase/Dihydrofolate synthase (COG0285; EC 6.3.2.12;EC 6.3.2.17): A4Z71_RS02755 (WP_070955220.1, 457 aa)
  7,8-dihydropteroate + L-glutamate + ATP = 7,8-dihydrofolate + ADP + phosphate + H(+); (6S)-5,6,7,8-tetrahydrofolyl-(gamma-L-Glu)(n) + L-glutamate + ATP = (6S)-5,6,7,8-tetrahydrofolyl-(gamma-L-Glu)(n+1) + ADP + phosphate + H(+)
- FolA, Dihydrofolate reductase (COG0262; EC 1.5.1.3): A4Z71_RS05155 (WP_070954850.1, 179 aa)
  (6S)-5,6,7,8-tetrahydrofolate + NADP(+) = 7,8-dihydrofolate + NADPH + H(+)
Not found in this genome: FolE2 (COG1469), PhoA (COG1785)

Pathway or system: Folate biosynthesis.
